Pyrimidine metabolism in unclassified Oribacterium (metagenomic species pangenome msp_0995)
Subsystem of Gut microbiome atlas model msp_0995, a genome-scale metabolic model of unclassified Oribacterium (metagenomic species pangenome msp_0995). It holds 42 reactions.
The model file names no subsystems; reactions are grouped by the subsystem or pathway that their identifiers have in BiGG, VMH, KEGG or MetaCyc, so a group may be only a fragment of its pathway.

1. Cytidine-5'-monophosphate phosphohydrolase, EC 3.1.3.5, 3.1.3.5
   H2O + CMP => Phosphate + H+ + Cytidine  (cytosol)

2. ATP:cytidine 5'-phosphotransferase, EC 2.7.1.48
   ATP + Cytidine => ADP + CMP  (cytosol)

3. UTP:cytidine 5'-phosphotransferase, EC 2.7.1.48
   UTP + Cytidine => UDP + CMP  (cytosol)

4. GTP:cytidine 5'-phosphotransferase, EC 2.7.1.48
   GTP + Cytidine => GDP + CMP  (cytosol)

5. ITP:cytidine 5'-phosphotransferase, EC 2.7.1.48
   ITP + Cytidine => CMP + IDP  (cytosol)

6. Cytidine aminohydrolase, EC 3.5.4.5
   H2O + H+ + Cytidine => NH3 + Uridine  (cytosol)

7. ATP:uridine 5'-phosphotransferase, EC 2.7.1.48
   ATP + Uridine => ADP + UMP  (cytosol)

8. ATP:nucleoside-phosphate phosphotransferase, EC 2.7.4.4, 2.7.4.14, 2.7.4.22, 2.7.4.-
   ATP + UMP <=> ADP + UDP  (cytosol)

9. Uridine 5'-monophosphate phosphohydrolase, EC 3.1.3.5, 3.1.3.5
   H2O + UMP => Phosphate + H+ + Uridine  (cytosol)

10. UTP:uridine 5'-phosphotransferase, EC 2.7.1.48
   UTP + Uridine => UDP + UMP  (cytosol)

11. Orotidine-5'-phosphate carboxy-lyase, EC 4.1.1.23
   H+ + Orotidylic acid <=> CO2 + UMP  (cytosol)

12. GTP:uridine 5'-phosphotransferase, EC 2.7.1.48
   GTP + Uridine => GDP + UMP  (cytosol)

13. ITP:uridine 5'-phosphotransferase, EC 2.7.1.48
   ITP + Uridine => IDP + UMP  (cytosol)

14. Uridine:orthophosphate ribosyltransferase, EC 2.4.2.2, 2.4.2.3
   Phosphate + H+ + Uridine <=> Uracil + Ribose 1-phosphate  (cytosol)

15. UMP:pyrophosphate phosphoribosyltransferase, EC 2.4.2.9
   Uracil + PRPP => PPi + UMP  (cytosol)

16. deoxyuridine:orthophosphate 2-deoxy-D-ribosyltransferase, EC 2.4.2.1, 2.4.2.4, 2.4.2.23, 2.4.2.2
   Phosphate + H+ + Deoxyuridine <=> Uracil + deoxyribose-1-phosphate  (cytosol)

17. dGTP:uridine 5'-phosphotransferase, EC 2.7.1.48
   dGTP + Uridine => UMP + dGDP  (cytosol)

18. dUTP:uridine 5'-phosphotransferase, EC 2.7.1.48
   Uridine + dUTP => UMP + dUDP  (cytosol)

19. dGTP:cytidine 5'-phosphotransferase, EC 2.7.1.48
   dGTP + Cytidine => CMP + dGDP  (cytosol)

20. dUTP:cytidine 5'-phosphotransferase, EC 2.7.1.48
   dUTP + Cytidine => CMP + dUDP  (cytosol)

21. ATP:CMP phosphotransferase, EC 2.7.4.14
   ATP + CMP <=> ADP + CDP  (cytosol)

22. UTP:ammonia ligase(ADP-forming), EC 6.3.4.2
   ATP + NH3 + UTP <=> ADP + Phosphate + CTP + 2 H+  (cytosol)

23. UTP:ammonia ligase(ADP-forming), EC 6.3.4.2
   H2O + ATP + L-Glutamine + UTP => ADP + Phosphate + L-Glutamate + CTP + 2 H+  (cytosol)

24. Carbon-dioxide:L-glutamine amido-ligase (ADP-forming,, EC 6.3.5.5
   H2O + 2 ATP + L-Glutamine + H2CO3 => 2 ADP + Phosphate + L-Glutamate + H+ + Carbamoylphosphate  (cytosol)

25. Carbamoyl-phosphate:L-aspartate carbamoyltransferase, EC 2.1.3.2
   L-Aspartate + Carbamoylphosphate => Phosphate + 2 H+ + N-Carbamoyl-L-aspartate  (cytosol)

26. (S)-Dihydroorotate amidohydrolase, EC 3.5.2.3
   H2O + S-Dihydroorotate <=> H+ + N-Carbamoyl-L-aspartate  (cytosol)

27. N-Carbamoyl-beta-alanine amidohydrolase, EC 3.5.1.6
   H2O + 2 H+ + 3-Ureidopropanoate => CO2 + NH3 + beta-Alanine  (cytosol)

28. (S)-Dihydroorotate:(acceptor) oxidoreductase, EC 1.3.1.14, 1.3.99.11, 1.3.3.2
   NADH + H+ + Orotate => NAD + S-Dihydroorotate  (cytosol)

29. Orotidine-5'-phosphate:pyrophosphate phosphoribosyltransferase, EC 2.4.2.10
   PRPP + Orotate => PPi + Orotidylic acid  (cytosol)

30. ATP:dTMP phosphotransferase, EC 2.7.4.12, 2.7.4.9
   ATP + dTMP <=> ADP + dTDP  (cytosol)

31. Deoxycytidine aminohydrolase, EC 3.5.4.14, 3.5.4.5
   H2O + H+ + Deoxycytidine => NH3 + Deoxyuridine  (cytosol)

32. ATP:deoxyuridine 5'-phosphotransferase, EC 2.7.1.21
   ATP + Deoxyuridine => ADP + dUMP  (cytosol)

33. 5'-nucleotidase (dUMP), EC 3.1.3.5, 3.1.3.5
   H2O + dUMP => Phosphate + H+ + Deoxyuridine  (cytosol)

34. ATP:pseudouridine 5'-phosphotransferase, EC 2.7.1.83
   ATP + Pseudouridine => ADP + Pseudouridine 5'-phosphate  (cytosol)

35. 2',3'-Cyclic UMP 3'-nucleotidohydrolase, EC 3.1.4.16
   H2O + 2',3'-Cyclic UMP => 3'-UMP  (cytosol)

36. Uridine 3'-monophosphate phosphohydrolase, EC 3.1.3.6
   H2O + 3'-UMP => Phosphate + H+ + Uridine  (cytosol)

37. 2',3'-Cyclic CMP 3'-nucleotidohydrolase, EC 3.1.4.16
   H2O + 2',3'-Cyclic CMP => 3'-CMP  (cytosol)

38. Cytidine 3'-phosphate phosphohydrolase, EC 3.1.3.6
   H2O + 3'-CMP => Phosphate + H+ + Cytidine  (cytosol)

39. 3-Ureidoisobutyrate amidohydrolase, EC 3.5.1.6
   H2O + 2 H+ + 3-Ureidoisobutyrate => CO2 + NH3 + 3-Aminoisobutanoate  (cytosol)

40. Ribonucleotide reductase: UTP, EC 1.17.4.2
   UTP + trdrd => H2O + dUTP + trdox  (cytosol)

41. dUTP nucleotidohydrolase, EC 3.6.1.19, 3.6.1.23
   H2O + dUTP => PPi + dUMP  (cytosol)

42. TRDR, EC 1.6.4.5, 1.8.1.9
   NADP + trdrd => NADPH + H+ + trdox  (cytosol)